Glyoxylate cycle in Pyrenophora teres f. teres 0-1

Class: Carbohydrate metabolism. Proteins placed by automatic annotation (unreviewed entries).

Sub-pathway: (S)-malate from isocitrate
Step 2 of 2: malate synthase (EC 2.3.3.9). Genes: PTT_16469 (E3S2E4)
  glyoxylate + acetyl-CoA + H2O = (S)-malate + CoA + H(+) [RHEA:18181]
